Transport, Inner Membrane in Methanobacterium formicicum
Subsystem of KBase model GCF_000762265.1, a genome-scale metabolic model of Methanobacterium formicicum. It holds 10 reactions and 3 genes.
The model file names no subsystems; reactions are grouped by the subsystem or pathway that their identifiers have in BiGG, VMH, KEGG or MetaCyc, so a group may be only a fragment of its pathway.

- H2O [cytosol] + ATP [cytosol] + Cbl [extracellular space] -> ADP [cytosol] + Phosphate [cytosol] + H+ [cytosol] + Cbl [cytosol]. Cob(1)alamin transport via ABC system (EC 3.6.3.33), encoded by BRM9_RS01005.
- H2O [cytosol] + ATP [cytosol] + ethanesulfonate [extracellular space] -> ADP [cytosol] + Phosphate [cytosol] + H+ [cytosol] + ethanesulfonate [cytosol]. ethanesulfonate transport via ABC system, encoded by BRM9_RS00610.
- H2O [cytosol] + ATP [cytosol] + Taurine [extracellular space] -> ADP [cytosol] + Phosphate [cytosol] + H+ [cytosol] + Taurine [cytosol]. ATP phosphohydrolase (taurine-importing) (EC 3.6.3.36, 3.A.1.17.-), encoded by BRM9_RS00610.
- H2O [cytosol] + ATP [cytosol] + Isethionate [extracellular space] -> ADP [cytosol] + Phosphate [cytosol] + H+ [cytosol] + Isethionate [cytosol]. Isethionate transport via ABC system, encoded by BRM9_RS00610.
- H2O [cytosol] + ATP [cytosol] + butanesulfonate [extracellular space] -> ADP [cytosol] + Phosphate [cytosol] + H+ [cytosol] + butanesulfonate [cytosol]. butanesulfonate transport via ABC system, encoded by BRM9_RS00610.
- Formate [extracellular space] + H+ [extracellular space] <-> Formate [cytosol] + H+ [cytosol]. formate transport in via proton symport, encoded by BRM9_RS00825.
- H2O [cytosol] + ATP [cytosol] + Sulfoacetate [extracellular space] -> ADP [cytosol] + Phosphate [cytosol] + H+ [cytosol] + Sulfoacetate [cytosol]. sulfoacetate transport via ABC system, encoded by BRM9_RS00610.
- H2O [cytosol] + ATP [cytosol] + methanesulfonate [extracellular space] -> ADP [cytosol] + Phosphate [cytosol] + H+ [cytosol] + methanesulfonate [cytosol]. methanesulfonate transport via ABC system, encoded by BRM9_RS00610.
- Mn2+ [extracellular space] + H+ [extracellular space] -> Mn2+ [cytosol] + H+ [cytosol]. manganese transport in via proton symport (EC 2.A.55.-.-), no gene assigned.
- D-Glucose [extracellular space] + Phosphoenolpyruvate [cytosol] -> Pyruvate [cytosol] + D-glucose-6-phosphate [cytosol]. D-glucose transport via PEP:Pyr PTS, no gene assigned.

Genes: BRM9_RS01005, BRM9_RS00610, BRM9_RS00825